EMBL GEMs Streptomyces vitaminophilus DSM 41686: Carbohydrates and related molecules
Organism: Streptomyces vitaminophilus DSM 41686
13 reactions and 8 genes.
The model file names no subsystems; reactions are grouped by the subsystem or pathway that their identifiers have in BiGG, VMH, KEGG or MetaCyc, so a group may be only a fragment of its pathway.

reaction | equation | compartment | EC | gene rule | PMID
Alpha amylase | Starch -> Dextrin | extracellular space | 3.2.1.1 | WP_078500033.1 | -
Aldehyde dehydrogenase  propanal  NAD | H2O + NAD+ + Propanal -> 2 H+ + NADH + Propionate (n-C3:0) | cytosol | - | WP_018381957.1 or WP_026220184.1 | -
Aldehyde dehydrogenase  aminoacetaldehyde  NAD | H2O + NAD+ + Aminoacetaldehyde -> Glycine + H+ + NADH | cytosol | - | WP_018381957.1 or WP_026220184.1 | -
Aldehyde dehydrogenase  hexanal  NAD | H2O + NAD+ + Hexanal -> 2 H+ + Hexanoate (n-C6:0) + NADH | cytosol | 1.2.1.3, 1.2.1.36, 1.2.1.48 | WP_018381957.1 or WP_026220184.1 | -
Arabinose reductase | L-Arabinose + H+ + NADPH <-> NADP+ + L Arabinitol | cytosol | 1.1.1.2, 1.1.1.21 | WP_018383323.1 | -
Beta glucosidase  cellobiose | H2O + Cellobiose -> 2 D-Glucose | extracellular space | 3.2.1.21, 3.2.1.74 | WP_018383650.1 | -
Beta glucosidase  methyl alpha D glucoside | H2O + Alpha Methyl D glucoside -> D-Glucose + Methanol | extracellular space | 3.2.1.21 | WP_018383650.1 | -
Beta glucosidase | H2O + Beta Methylglucoside -> D-Glucose + Methanol | extracellular space | 3.2.1.21 | WP_018383650.1 | -
Glyoxalate carboligase | 2 Glyoxylate + H+ -> CO2 + 2 Hydroxy 3 oxopropanoate | cytosol | 4.1.1.47 | WP_018386290.1 | -
2 hydroxy 3 oxopropionate reductase  NAD | (R)-Glycerate + NAD+ <-> H+ + NADH + 2 Hydroxy 3 oxopropanoate | cytosol | 1.1.1, 1.1.1.60 | - | -
Gluconokinase | ATP + D Gluconate -> 6-Phospho-D-gluconate + ADP + H+ | cytosol | 2.7.1.12 | - | -
Inositol catabolic reactions  lumped | ATP + 2-Inosose -> ADP + Dihydroxyacetone phosphate + 2 H+ + Malonate semialdehyde | cytosol | - | - | -
Salicin 6 phosphate glucohydrolase | H2O + Salicin 6-phosphate -> D-Glucose 6-phosphate + 2 Hydroxymethyl phenol | cytosol | 3.2.1.86 | WP_018381515.1 or WP_018383391.1 | -

Genes: WP_078500033.1, WP_018381957.1, WP_026220184.1, WP_018383323.1, WP_018383650.1, WP_018386290.1, WP_018381515.1, WP_018383391.1